Organism: Asanoa ishikariensis. Proteins placed by automatic annotation (unreviewed entries).

Sub-pathway: NH(3) and pyruvate from L-alanine
Step 1 of 1: alanine dehydrogenase (EC 1.4.1.1). Genes: SAMN05421684_8476 (A0A1H3UYX9)
  L-alanine + NAD(+) + H2O = pyruvate + NH4(+) + NADH + H(+) [RHEA:18405]

Pathway: L-alanine degradation via dehydrogenase pathway (amino-acid degradation) in Asanoa ishikariensis.
